reductive acetyl coenzyme A pathway I (homoacetogenic bacteria) in Globisporangium ultimum
Subsystem of 16bestgem Pythium ultimum, a genome-scale metabolic model of Globisporangium ultimum. It holds 3 reactions and 7 genes.

1. Formate:tetrahydrofolate ligase (ADP-forming)
   a tetrahydrofolate + ATP + formate -> an N10-formyltetrahydrofolate + ADP + phosphate  (cytosol)
   Genes: (PYU1_T007055) or (PYU1_T004121) or (PYU1_T007818) or (PYU1_T007478)

2. 5,10-Methenyltetrahydrofolate 5-hydrolase(decyclizing)
   a 5,10-methenyltetrahydrofolate + H2O <-> an N10-formyltetrahydrofolate + H+  (cytosol)
   Genes: (PYU1_T007055) or (PYU1_T004121) or (PYU1_T013766) or (PYU1_T007818) or (PYU1_T007478 and PYU1_T007518)

3. 5,10-methylenetetrahydrofolate:NADP+ oxidoreductase
   a 5,10-methylenetetrahydrofolate + NADP+ <-> a 5,10-methenyltetrahydrofolate + NADPH  (cytosol)
   Genes: (PYU1_T007055) or (PYU1_T004121) or (PYU1_T007818) or (PYU1_T002875) or (PYU1_T007478 and PYU1_T007518)